Protein glycosylation in Actinacidiphila alni

Class: Protein modification. Proteins placed by automatic annotation (unreviewed entries).

Other members. Genes: SAMN05216251_108127 (A0A1I2FZ63)
